Pyridoxine 5'-phosphate biosynthesis in Billgrantia endophytica

Class: Cofactor biosynthesis. Proteins placed by automatic annotation (unreviewed entries).

Sub-pathway: pyridoxine 5'-phosphate from D-erythrose 4-phosphate
Step 2 of 5: 4-phosphoerythronate dehydrogenase (EC 1.1.1.290). Genes: pdxB (C1H69_09460, A0A2N7U4T1)
  4-phospho-D-erythronate + NAD(+) = (R)-3-hydroxy-2-oxo-4-phosphooxybutanoate + NADH + H(+) [RHEA:18829]
Step 3 of 5: phosphoserine transaminase (EC 2.6.1.52). Genes: serC (C1H69_11785, A0A2N7U385)
  O-phospho-L-serine + 2-oxoglutarate = 3-phosphooxypyruvate + L-glutamate [RHEA:14329]
  4-(phosphooxy)-L-threonine + 2-oxoglutarate = (R)-3-hydroxy-2-oxo-4-phosphooxybutanoate + L-glutamate [RHEA:16573]
Step 4 of 5: 4-hydroxythreonine-4-phosphate dehydrogenase (EC 1.1.1.262). Genes: pdxA (C1H69_06555, A0A2N7U8B8)
  4-(phosphooxy)-L-threonine + NAD(+) = 3-amino-2-oxopropyl phosphate + CO2 + NADH [RHEA:32275]
Step 5 of 5: pyridoxine 5'-phosphate synthase (EC 2.6.99.2). Genes: pdxJ (C1H69_17210, A0A2N7TZ61)
  3-amino-2-oxopropyl phosphate + 1-deoxy-D-xylulose 5-phosphate = pyridoxine 5'-phosphate + phosphate + 2 H2O + H(+) [RHEA:15265]
